Glycerophospholipid metabolism - Sphaerobacter thermophilus
KEGG pathway sti00564
Organism: Sphaerobacter thermophilus (Prokaryotes > Bacteria > Thermomicrobiota > Sphaerobacter)
The steps and any description are KEGG's general ones. This genome's genes are matched to them by orthology.
Class: Metabolism > Lipid metabolism

[Phosphatidylethanolamine (PE) biosynthesis, PA => PS => PE (module M00093, partly present)]
1) Phosphatidate => CDP-diacylglycerol. CTP + Phosphatidate <=> Diphosphate + CDP-diacylglycerol (R01799, EC 2.7.7.41). Catalysed by phosphatidate cytidylyltransferase: Sthe_1739.
2) CDP-diacylglycerol => Phosphatidylserine. Reaction R01800. No gene is listed for this step.
3) Phosphatidylserine => Phosphatidylethanolamine. Phosphatidylserine <=> Phosphatidylethanolamine + CO2 (R02055, EC 4.1.1.65). Catalysed by phosphatidylserine decarboxylase: Sthe_1148.

[Further reactions]
sn-Glycero-3-phosphocholine => sn-Glycerol 3-phosphate + Choline. sn-Glycero-3-phosphocholine + H2O <=> Choline + sn-Glycerol 3-phosphate (R01030, EC 3.1.4.46). Catalysed by glycerophosphoryl diester phosphodiesterase: Sthe_0332.
1-Acyl-sn-glycerol 3-phosphate => Phosphatidate. Phosphatidate + CoA <=> 1-Acyl-sn-glycerol 3-phosphate + Acyl-CoA (R02241, EC 2.3.1.51). Catalysed by 1-acyl-sn-glycerol-3-phosphate acyltransferase: Sthe_0438.
sn-Glycerol 3-phosphate <=> Glycerone phosphate. sn-Glycerol 3-phosphate + FAD <=> Glycerone phosphate + FADH2 (R00848, EC 1.1.5.3). Catalysed by glycerol-3-phosphate dehydrogenase: Sthe_3109.
sn-Glycerol 3-phosphate => 1-Acyl-sn-glycerol 3-phosphate. Acyl phosphate + sn-Glycerol 3-phosphate <=> 1-Acyl-sn-glycerol 3-phosphate + Orthophosphate (R12241, EC 2.3.1.275). Catalysed by acyl phosphate:glycerol-3-phosphate acyltransferase: Sthe_3108.
sn-Glycero-3-phosphoethanolamine => Ethanolamine + sn-Glycerol 3-phosphate. sn-Glycero-3-phosphoethanolamine + H2O <=> Ethanolamine + sn-Glycerol 3-phosphate (R01470, EC 3.1.4.46). Catalysed by glycerophosphoryl diester phosphodiesterase: Sthe_0332.
CDP-diacylglycerol => Phosphatidylglycerophosphate. CDP-diacylglycerol + sn-Glycerol 3-phosphate <=> CMP + Phosphatidylglycerophosphate (R01801, EC 2.7.8.5). Catalysed by CDP-diacylglycerol---glycerol-3-phosphate 3-phosphatidyltransferase: Sthe_1445.

[Compounds on the reference map, across all species]
Acyl-CoA; L-Serine; Acetaldehyde; sn-Glycerol 3-phosphate; Glycerone phosphate; Choline; Phosphatidylcholine; Ethanolamine; CDP-diacylglycerol; CDP-choline; Phosphatidylglycerol; Ethanolamine phosphate; Phosphatidylethanolamine; Phosphatidate; CDP-glycerol; CDP-ethanolamine; Choline phosphate; sn-Glycerol 1-phosphate; 1,2-Diacyl-sn-glycerol; sn-Glycero-3-phosphocholine; 1-Acyl-sn-glycerol 3-phosphate; 1-Phosphatidyl-D-myo-inositol; N-Methylethanolamine phosphate; sn-Glycero-3-phosphoethanolamine; Phosphatidyl-N-methylethanolamine; Acetylcholine; Phosphatidylserine; Acylglycerone phosphate; 1-Acylglycerophosphoinositol; L-Serine-phosphoethanolamine; Phosphatidylglycerophosphate; 2-Acyl-sn-glycerol 3-phosphate; 1-Acyl-sn-glycero-3-phosphocholine; 2-Acyl-sn-glycero-3-phosphocholine; Phosphatidyl-N-dimethylethanolamine; 1-Acyl-sn-glycero-3-phosphoethanolamine; 3-(O-Geranylgeranyl)-sn-glycerol 1-phosphate; 2,3-Bis-(O-geranylgeranyl)-sn-glycerol 1-phosphate; 2-Acyl-sn-glycero-3-phosphoethanolamine; 2-Acyl-sn-glycero-3-phosphoserine; Aminoacyl-phosphatidylglycerol; Cardiolipin; Triethanolamine; Diethanolamine; Phosphodimethylethanolamine; CDP-2,3-bis-(O-geranylgeranyl)-sn-glycerol; 1-Acyl-sn-glycero-3-phosphoserine; 1-Acyl-sn-glycero-3-phosphoglycerol; Monolysocardiolipin; Diacylglycerylhomoserine; Diacylglyceryl-N,N,N-trimethylhomoserine; 2,3-Bis-(O-geranylgeranyl)-sn-glycero-1-phospho-L-serine; 2,3-Bis-(O-phytanyl)-sn-glycerol 1-phosphate; Heptaprenylglyceryl phosphate; Heptaprenylglycerol; Diacetylheptaprenylglycerol

[Related pathways]
Glycolysis / Gluconeogenesis; Glycine, serine and threonine metabolism; Glycerolipid metabolism; Inositol phosphate metabolism; Pyruvate metabolism
